A KEGG organism pathway
Organism: Puntigrus tetrazona (Sumatra barb) (Eukaryotes > Animals > Fishes > Cypriniformes)
Genes are placed on KEGG's reference pathway by orthology. The organism may not use every step.

Interactions and regulation (reference wiring, genes placed by orthology):
  Key: -> activation, -| inhibition, => induced expression, =| repressed expression, --- binding, -+- dissociation, ..> indirect effect, -/- lost interaction, ... state change.
  elf2b/elf1/elf2a => casp21/casp7
  prdx4 -| xiap
  xiap -| casp21/casp7; traf4b/traf4a
  casp21/casp7 -| btf3/btf3l4; lmnb2/lmnl3/lmnb1; eif5/122332195 [EIF5]; parp1
  traf4b/traf4a -> map3k5/si:ch211-1i11.3
  map3k5/si:ch211-1i11.3 -> mapk9 group (mapk9, mapk10, mapk8b, mapk8a) (indirect effect)
  mapk9 group -> jun/june (phosphorylation)
  jun/june => dusp10
  dusp10 -| mapk9 group
  eif2ak3 -> atf4a/atf4b
  atf4a/atf4b -| xiap (repression)
  122356791 [HTRA2] -| xiap
  casp22 group (casp22, casp8, casp8l1, casp10, 122346881 [CASP8]) -> casp21/casp7
  egfra/122325042 [EGFR]/122329898 [EGFR] -> kras/122330765 [KRAS]/zgc:55558
  kras/122330765 [KRAS]/zgc:55558 -> braf
  braf -> mapk3/mapk1
  the complex of stk3 + sav1 + lats1/lats2 -| xiap (repression)
  atm -> tp63
  atr -> tp63
  traf6 -> the complex of tab2 + map3k7
  map3k7 -> map2k7 (phosphorylation)
  map2k7 -> mapk9 group (phosphorylation)

Genes:
  btf3 (122345551): nascent polypeptide-associated complex subunit beta [K01527]
  btf3l4 (122353975): nascent polypeptide-associated complex subunit beta [K01527]
  apaf1 (122342892): apoptotic protease-activating factor [K02084]
  boka (122346615): Bcl-2-related ovarian killer protein [K02561]
  bokb (122355380): Bcl-2-related ovarian killer protein [K02561]
  traf6 (122349485): TNF receptor-associated factor 6 [K03175; EC 2.3.2.27]
  eif5 (122324533): translation initiation factor 5 [K03262]
  122332195: translation initiation factor 5 [K03262]
  prdx4 (122345159): peroxiredoxin 2/4 [K03386; EC 1.11.1.24]
  122325042: LOW QUALITY PROTEIN: epidermal growth factor receptor-like [K04361; EC 2.7.10.1]
  122329898: epidermal growth factor receptor [K04361; EC 2.7.10.1]
  egfra (122360456): LOW QUALITY PROTEIN: epidermal growth factor receptor [K04361; EC 2.7.10.1]
  braf (122342715): serine/threonine-protein kinase B-raf isoform X1 [K04365; EC 2.7.11.1]
  mapk3 (122338606): mitogen-activated protein kinase 3 [K04371; EC 2.7.11.24]
  mapk1 (122345817): mitogen-activated protein kinase 1 [K04371; EC 2.7.11.24]
  atf4a (122333319): LOW QUALITY PROTEIN: cyclic AMP-dependent transcription factor ATF-4 [K04374]
  atf4b (122341910): activating transcription factor 4b [K04374]
  casp21 (122340978): caspase 7 [K04397; EC 3.4.22.60]
  casp7 (122355659): caspase 7 [K04397; EC 3.4.22.60]
  casp22 (122345575): caspase-22 [K04398; EC 3.4.22.61]
  122346881: caspase 8 [K04398; EC 3.4.22.61]
  casp8 (122346883): caspase-8 [K04398; EC 3.4.22.61]
  casp8l1 (122346884): caspase 8, apoptosis-related cysteine peptidase, like 1 isoform X1 [K04398; EC 3.4.22.61]
  casp10 (122351455): caspase-8 [K04398; EC 3.4.22.61]
  tab2 (122324605): TGF-beta-activated kinase 1 and MAP3K7-binding protein 2 isoform X1 [K04404]
  stk3 (122323703): serine/threonine-protein kinase 3 [K04412]
  map3k5 (122334658): mitogen-activated protein kinase kinase kinase 5 [K04426; EC 2.7.11.25]
  si:ch211-1i11.3 (122360136): mitogen-activated protein kinase kinase kinase 5 isoform X1 [K04426; EC 2.7.11.25]
  map3k7 (122324727): mitogen-activated protein kinase kinase kinase 7 isoform X1 [K04427; EC 2.7.11.25]
  map2k7 (122345306): dual specificity mitogen-activated protein kinase kinase 7 isoform X1 [K04431; EC 2.7.12.2]
  mapk9 (122326296): mitogen-activated protein kinase 9 isoform X1 [K04440; EC 2.7.11.24]
  mapk10 (122326583): mitogen-activated protein kinase 10 isoform X1 [K04440; EC 2.7.11.24]
  mapk8b (122333386): mitogen-activated protein kinase 8 isoform X1 [K04440; EC 2.7.11.24]
  mapk8a (122356615): mitogen-activated protein kinase 8 isoform X1 [K04440; EC 2.7.11.24]
  jun (122324581): transcription factor AP-1 [K04448]
  june (122344965): junE proto-oncogene, AP-1 transcription factor subunit [K04448]
  xiap (122358298): E3 ubiquitin-protein ligase XIAP isoform X1 [K04725; EC 2.3.2.27]
  aifm1 (122345371): apoptosis-inducing factor 1 [K04727; EC 1.-.-.-]
  atm (122359125): serine-protein kinase ATM isoform X1 [K04728; EC 2.7.11.1]
  tspo (122347201): translocator protein [K05770]
  mfn2 (122350764): LOW QUALITY PROTEIN: mitofusin-2 [K06030; EC 3.6.5.-]
  atr (122326930): serine/threonine-protein kinase ATR [K06640; EC 2.7.11.1]
  lmnb2 (122327766): lamin B [K07611]
  lmnl3 (122346482): lamin B [K07611]
  lmnb1 (122352864): lamin B [K07611]
  kras (122330578): GTPase KRas isoform X1 [K07827]
  122330765: GTPase KRas-like [K07827]
  zgc:55558 (122341555): zgc:55558 [K07827]
  rhot1a (122338518): mitochondrial Rho GTPase 1 [K07870; EC 3.6.5.-]
  rhot1b (122346389): mitochondrial Rho GTPase 1 [K07870; EC 3.6.5.-]
  122356791: HtrA serine peptidase 2 [K08669; EC 3.4.21.108]
  122347558: cytochrome c [K08738]
  lats1 (122324810): serine/threonine-protein kinase LATS1/2 [K08791; EC 2.7.11.1]
  lats2 (122351988): serine/threonine-protein kinase LATS1/2 [K08791; EC 2.7.11.1]
  eif2ak3 (122356749): eukaryotic translation initiation factor 2-alpha kinase 3 [K08860; EC 2.7.11.1]
  elf2b (122345509): ETS-related transcription factor Elf-2b isoform X1 [K09428]
  elf1 (122357471): ETS-related transcription factor Elf-1 isoform X1 [K09428]
  elf2a (122357556): ETS-related transcription factor Elf-2a isoform X1 [K09428]
  traf4b (122326953): TNF receptor-associated factor 4 [K09848]
  traf4a (122359056): TNF receptor-associated factor 4 [K09848]
  tp63 (122346493): tumor protein 63 isoform X1 [K10149]
  birc6 (122361811): LOW QUALITY PROTEIN: baculoviral IAP repeat-containing protein 6 [K10586; EC 2.3.2.23]
  sav1 (122356987): scaffold protein salvador [K16686]
  dnm1l (122330763): dynamin 1-like protein [K17065; EC 3.6.5.5]
  si:dkey-32e23.4 (122350780): dynamin 1-like protein [K17065; EC 3.6.5.5]
  dusp10 (122325058): dual specificity protein phosphatase 10 [K20216; EC 3.1.3.16, 3.1.3.48]
  parp1 (122325426): poly [ADP-ribose] polymerase 1 [K24070; EC 2.4.2.30]

The pathway described above: Apoptosis - fly - Puntigrus tetrazona (Sumatra barb)
KEGG pathway ptet04214
Class: Cellular Processes > Cell growth and death
